Organism: Pomacea canaliculata. Proteins placed by automatic annotation (unreviewed entries).

Sub-pathway: (N(omega)-L-arginino)succinate from L-aspartate and L-citrulline
Step 1 of 1: argininosuccinate synthase (EC 6.3.4.5). Genes: C0Q70_18110 (A0A2T7NMB4)
  L-citrulline + L-aspartate + ATP = 2-(N(omega)-L-arginino)succinate + AMP + diphosphate + H(+) [RHEA:10932]

Not placed at a step:
Other members. Genes: C0Q70_18115 (A0A2T7NMC7), C0Q70_10443 (A0A2T7P383)

Pathway: urea cycle (nitrogen metabolism) in Pomacea canaliculata.
